Organism: Equus caballus

Receptors in cell-cell communication lists:
1. PLXNA1: listed by ConnectomeDB2025; inferred from the human pair; PMID 25485759, 39386533
2. ROBO1: listed by ConnectomeDB2025; inferred from the human pair; PMID 19741192, 29504949
3. ROBO2: listed by ConnectomeDB2025; inferred from the human pair; PMID 29504949
4. ROBO3: listed by ConnectomeDB2025; inferred from the human pair; PMID 29504949
5. ROBO4: listed by ConnectomeDB2025; inferred from the human pair; PMID 19741192

Ligand: SLIT3